Regulon: Potri.009G087000 targets
Species: Populus trichocarpa
Database: PlantRegMap
Method: promoter scan with the factor's binding motif, no further support

Genes with the motif in their promoter (145):
Potri.001G010600 Potri.001G140700 Potri.001G174600 Potri.001G285900 Potri.001G308300 Potri.001G311800 Potri.001G312400 Potri.001G344400 Potri.001G444300 Potri.002G052800 Potri.002G075700 Potri.002G126200 Potri.002G129100 Potri.002G141200 Potri.002G215200 Potri.002G220100 Potri.002G229300 Potri.002G235000 Potri.003G010000 Potri.003G049400 Potri.003G070800 Potri.003G075000 Potri.003G077800 Potri.003G082100 Potri.003G105200
Potri.003G181800 Potri.003G200700 Potri.004G005600 Potri.004G022300 Potri.004G030700 Potri.004G038700 Potri.004G082500 Potri.004G146000 Potri.004G176200 Potri.004G215900 Potri.005G036500 Potri.005G082000 Potri.005G099500 Potri.005G142500 Potri.005G152400 Potri.005G165100 Potri.005G186800 Potri.005G188300 Potri.005G188400 Potri.005G200000 Potri.006G014500 Potri.006G066600 Potri.006G074600 Potri.006G108000 Potri.006G116800
Potri.006G159400 Potri.006G163600 Potri.006G163700 Potri.006G179800 Potri.006G198200 Potri.006G223200 Potri.006G245400 Potri.006G264000 Potri.007G082900 Potri.007G083200 Potri.007G083500 Potri.007G083600 Potri.007G125600 Potri.007G126200 Potri.007G146600 Potri.008G012000 Potri.008G038100 Potri.008G109900 Potri.008G162700 Potri.008G220900 Potri.008G223800 Potri.008G226700 Potri.009G043900 Potri.009G069100 Potri.009G100000
Potri.009G100700 Potri.009G106400 Potri.009G124000 Potri.009G134700 Potri.009G162400 Potri.009G165300 Potri.009G165400 Potri.010G001700 Potri.010G004000 Potri.010G019400 Potri.010G054300 Potri.010G077300 Potri.010G207700 Potri.011G003900 Potri.011G081100 Potri.011G123500 Potri.012G022900 Potri.012G023100 Potri.012G044900 Potri.012G061600 Potri.012G079100 Potri.012G081700 Potri.012G090400 Potri.012G138500 Potri.012G143500
Potri.013G039500 Potri.013G045100 Potri.013G087400 Potri.013G128300 Potri.013G128400 Potri.013G129700 Potri.013G130900 Potri.014G013200 Potri.014G053600 Potri.014G081500 Potri.014G093000 Potri.014G170500 Potri.014G192700 Potri.015G002800 Potri.015G003100 Potri.015G033600 Potri.015G064600 Potri.015G083300 Potri.015G106900 Potri.015G112700 Potri.016G017900 Potri.016G041900 Potri.016G087200 Potri.016G096700 Potri.017G009300
Potri.017G016600 Potri.017G053500 Potri.017G057400 Potri.017G071500 Potri.017G114400 Potri.017G141200 Potri.017G152700 Potri.017G153900 Potri.018G026300 Potri.018G053800 Potri.018G059600 Potri.018G059700 Potri.018G102900 Potri.018G147700 Potri.019G039600 Potri.019G097300 Potri.T072900 Potri.T087800 Potri.T119200 Potri.T161600
